Organism: Rattus norvegicus (translated from human by orthology)
Modification: phosphorylation
Evidence: text mining, prediction, high-throughput screens or automatic expansion of pathway diagrams; not curated as such by hand; the effect may be indirect

Proteins and sites reported downstream:
1. Ptk2: Tyr397 [REACH; PMID 12124174]

Upstream protein: Plaur